MapMan bin: Lipid metabolism > fatty acid biosynthesis > plastidial fatty acid synthase (ptFAS) system > acyl carrier protein (ptACP)
Species: Triticum dicoccoides
Database: MapMan bin assignment (PLAZA 5.0)
Identifier: 5.1.4.1
Parent bin: Lipid metabolism > fatty acid biosynthesis > plastidial fatty acid synthase (ptFAS) system

Genes assigned to this bin (8):
- TRIDC7BG026810
- LOC119302687 (acyl carrier protein 2, chloroplastic)
- LOC119328853 (acyl carrier protein 3, chloroplastic-like)
- LOC119311364 (acyl carrier protein 2, chloroplastic-like)
- LOC119307894 (acyl carrier protein 1, chloroplastic)
- LOC119312977 (acyl carrier protein 3, chloroplastic-like)
- LOC119300410 (acyl carrier protein 1, chloroplastic-like)
- LOC119289359 (acyl carrier protein 1, chloroplastic-like)
